A KEGG organism pathway
Organism: Microplitis demolitor (Eukaryotes > Animals > Insects > Hymenoptera)
Genes are placed on KEGG's reference pathway by orthology. The organism may not use every step.

Reaction sequence 1
1. Pantothenate => D-4'-Phosphopantothenate. ATP + Pantothenate <=> ADP + D-4'-Phosphopantothenate (R03018, EC 2.7.1.33). Catalysed by type II pantothenate kinase: fbl (103570950).
2. D-4'-Phosphopantothenate => (R)-4'-Phosphopantothenoyl-L-cysteine. ATP + D-4'-Phosphopantothenate + L-Cysteine <=> AMP + Diphosphate + (R)-4'-Phosphopantothenoyl-L-cysteine (R04230, EC 6.3.2.51). Catalysed by phosphopantothenate---cysteine ligase (ATP): Ppcs (103578853).
3. (R)-4'-Phosphopantothenoyl-L-cysteine => Pantetheine 4'-phosphate. (R)-4'-Phosphopantothenoyl-L-cysteine <=> Pantetheine 4'-phosphate + CO2 (R03269, EC 4.1.1.36). Catalysed by phosphopantothenoylcysteine decarboxylase: Ppcdc (103579602).
4. Pantetheine 4'-phosphate <=> Dephospho-CoA. ATP + Pantetheine 4'-phosphate <=> Diphosphate + Dephospho-CoA (R03035, EC 2.7.7.3). Catalysed by phosphopantetheine adenylyltransferase / dephospho-CoA kinase: Ppat-Dpck (103570858).
5. Dephospho-CoA => CoA. ATP + Dephospho-CoA <=> ADP + CoA (R00130, EC 2.7.1.24). Catalysed by phosphopantetheine adenylyltransferase / dephospho-CoA kinase: Ppat-Dpck.

Reaction sequence 2
1. Uracil <=> 5,6-Dihydrouracil. 5,6-Dihydrouracil + NADP+ <=> Uracil + NADPH + H+ (R00978, EC 1.3.1.2). Catalysed by dihydropyrimidine dehydrogenase (NADP+): su(r) (103573726).
2. 5,6-Dihydrouracil => 3-Ureidopropionate. 5,6-Dihydrouracil + H2O <=> 3-Ureidopropionate (R02269, EC 3.5.2.2). Catalysed by dihydropyrimidinase: CRMP (103569440).
3. 3-Ureidopropionate => beta-Alanine. 3-Ureidopropionate + H2O <=> beta-Alanine + CO2 + Ammonia (R00905, EC 3.5.1.6). Catalysed by beta-ureidopropionase: pyd3 (103580288).
4. New starting compound: Thymine => (R)-5,6-Dihydrothymine. (R)-5,6-Dihydrothymine + NADP+ <=> Thymine + NADPH + H+ (R01415, EC 1.3.1.2). Catalysed by dihydropyrimidine dehydrogenase (NADP+): su(r).
5. (R)-5,6-Dihydrothymine => (R)-3-Ureidoisobutyrate. (R)-5,6-Dihydrothymine + H2O <=> (R)-3-Ureidoisobutyrate (R03055, EC 3.5.2.2). Catalysed by dihydropyrimidinase: CRMP.
6. (R)-3-Ureidoisobutyrate => (R)-3-Amino-2-methylpropanoate. (R)-3-Ureidoisobutyrate + H2O <=> (R)-3-Amino-2-methylpropanoate + CO2 + Ammonia (R04666, EC 3.5.1.6). Catalysed by beta-ureidopropionase: pyd3.

Further reactions
* L-Valine <=> 3-Methyl-2-oxobutanoic acid. L-Valine + 2-Oxoglutarate <=> 3-Methyl-2-oxobutanoic acid + L-Glutamate (R01214, EC 2.6.1.42). Catalysed by branched-chain amino acid aminotransferase: Bcat (103571822).
* L-Aspartate => beta-Alanine. L-Aspartate <=> beta-Alanine + CO2 (R00489, EC 4.1.1.11). Catalysed by sulfinoalanine decarboxylase / aspartate 1-decarboxylase: black (103577526), 103579430.
* 3-Aminopropanal => beta-Alanine. 3-Aminopropanal + NAD+ + H2O <=> beta-Alanine + NADH + H+ (R00904, EC 1.2.1.3). Catalysed by aldehyde dehydrogenase (NAD+): 103569352, 103577129, 103577131, 103577132, Aldh (103577844).
* Pantetheine => Pantetheine 4'-phosphate. ATP + Pantetheine <=> ADP + Pantetheine 4'-phosphate (R02971, EC 2.7.1.33). Catalysed by type II pantothenate kinase: fbl.
* N-((R)-Pantothenoyl)-L-cysteine => (R)-4'-Phosphopantothenoyl-L-cysteine. ATP + N-((R)-Pantothenoyl)-L-cysteine <=> ADP + (R)-4'-Phosphopantothenoyl-L-cysteine (R04391, EC 2.7.1.33). Catalysed by type II pantothenate kinase: fbl.

The pathway described above: Pantothenate and CoA biosynthesis - Microplitis demolitor
KEGG pathway mdl00770
Class: Metabolism > Metabolism of cofactors and vitamins

Modules complete in this genome
* Pyrimidine degradation, uracil => beta-alanine, thymine => 3-aminoisobutanoate (M00046)
* Coenzyme A biosynthesis, pantothenate => CoA (M00120)
